L-cysteine biosynthesis in Proteus mirabilis

Class: Amino-acid biosynthesis. Proteins placed by automatic annotation (unreviewed entries).

Sub-pathway: L-cysteine from L-serine
Step 1 of 2: serine O-acetyltransferase (EC 2.3.1.30). Genes: cysE (D9YZ02)
  L-serine + acetyl-CoA = O-acetyl-L-serine + CoA [RHEA:24560]
